Glyoxylate and dicarboxylate metabolism - Candidatus Andeanibacterium colombiense
KEGG pathway acob00630
Organism: Candidatus Andeanibacterium colombiense (Prokaryotes > Bacteria > Alphaproteobacteria > Andeanibacterium)
Genes are placed on KEGG's reference pathway by orthology. The organism may not use every step.
Class: Metabolism > Carbohydrate metabolism

[Propanoyl-CoA metabolism, propanoyl-CoA => succinyl-CoA (module M00741, complete in this genome)]
1. Propanoyl-CoA => (S)-Methylmalonyl-CoA. ATP + Propanoyl-CoA + HCO3- <=> ADP + Orthophosphate + (S)-Methylmalonyl-CoA (R01859, EC 6.4.1.3). Catalysed by propionyl-CoA carboxylase alpha subunit: P0Y56_06775; propionyl-CoA carboxylase beta subunit: P0Y56_00610.
2. (S)-Methylmalonyl-CoA => (R)-Methylmalonyl-CoA. (R)-Methylmalonyl-CoA <=> (S)-Methylmalonyl-CoA (R02765, EC 5.1.99.1). Catalysed by methylmalonyl-CoA/ethylmalonyl-CoA epimerase: mce (P0Y56_06765).
3. (R)-Methylmalonyl-CoA <=> Succinyl-CoA (R00833, EC 5.4.99.2). Catalysed by methylmalonyl-CoA mutase: scpA (P0Y56_06770).

[Glyoxylate cycle (module M00012, partly present)]
1. Acetyl-CoA + Oxaloacetate <=> Citrate. Citrate + CoA <=> Acetyl-CoA + H2O + Oxaloacetate (R00351, EC 2.3.3.1). Catalysed by citrate synthase: P0Y56_01285, P0Y56_10055.
2. Citrate <=> cis-Aconitate. Citrate <=> cis-Aconitate + H2O (R01325, EC 4.2.1.3). Catalysed by aconitate hydratase A / 2-methylisocitrate dehydratase: acnA (P0Y56_08085).
3. cis-Aconitate <=> Isocitrate. Isocitrate <=> cis-Aconitate + H2O (R01900, EC 4.2.1.3). Catalysed by aconitate hydratase A / 2-methylisocitrate dehydratase: acnA.
4. Isocitrate => Glyoxylate. Reaction R00479. No gene is listed for this step.
5. Acetyl-CoA + Glyoxylate <=> (S)-Malate. (S)-Malate + CoA <=> Acetyl-CoA + H2O + Glyoxylate (R00472, EC 2.3.3.9). Catalysed by malate synthase: P0Y56_06310, P0Y56_14900.
6. (S)-Malate <=> Oxaloacetate. (S)-Malate + NAD+ <=> Oxaloacetate + NADH + H+ (R00342, EC 1.1.1.37). Catalysed by malate dehydrogenase: mdh (P0Y56_03620).

[Further reactions]
* Acetyl-CoA => Acetoacetyl-CoA. 2 Acetyl-CoA <=> CoA + Acetoacetyl-CoA (R00238, EC 2.3.1.9). Catalysed by acetyl-CoA C-acetyltransferase: P0Y56_01130.
* Acetoacetyl-CoA => (R)-3-Hydroxybutanoyl-CoA. (R)-3-Hydroxybutanoyl-CoA + NADP+ <=> Acetoacetyl-CoA + NADPH + H+ (R01977, EC 1.1.1.36). Catalysed by acetoacetyl-CoA reductase: phbB (P0Y56_09850).
* (2S)-Ethylmalonyl-CoA <=> (2R)-Ethylmalonyl-CoA (R09979, EC 5.1.99.1). Catalysed by methylmalonyl-CoA/ethylmalonyl-CoA epimerase: mce.
* 2-Phosphoglycolate => Glycolate. 2-Phosphoglycolate + H2O <=> Glycolate + Orthophosphate (R01334, EC 3.1.3.18). Catalysed by phosphoglycolate phosphatase: P0Y56_07445, P0Y56_16780.
* Glycolate + Oxygen <=> Glyoxylate + Hydrogen peroxide (R00475, EC 1.1.3.15). Catalysed by glycolate dehydrogenase FAD-linked subunit: P0Y56_14880; glycolate dehydrogenase FAD-binding subunit: P0Y56_14885; glycolate dehydrogenase iron-sulfur subunit: glcF (P0Y56_14890).
* Hydrogen peroxide => Oxygen. 2 Hydrogen peroxide <=> Oxygen + 2 H2O (R00009, EC 1.11.1.6). Catalysed by catalase: P0Y56_15085.
* Glycine => L-Serine. 5,10-Methylenetetrahydrofolate + Glycine + H2O <=> Tetrahydrofolate + L-Serine (R00945, EC 2.1.2.1). Catalysed by glycine hydroxymethyltransferase: P0Y56_02170.
* Hydroxypyruvate => D-Glycerate. D-Glycerate + NAD+ <=> Hydroxypyruvate + NADH + H+ (R01388, EC 1.1.1.26). Catalysed by glyoxylate reductase: P0Y56_01115.
* D-Glycerate => 3-Phospho-D-glycerate. ATP + D-Glycerate <=> ADP + 3-Phospho-D-glycerate (R01514, EC 2.7.1.31). Catalysed by D-glycerate 3-kinase: P0Y56_16055, P0Y56_16600.
* Glycine => Ammonia. Glycine + Tetrahydrofolate + NAD+ <=> 5,10-Methylenetetrahydrofolate + Ammonia + CO2 + NADH + H+ (R01221, EC 1.4.1.27). Catalysed by glycine cleavage system P protein (glycine dehydrogenase) subunit 1: gcvPA (P0Y56_08670); glycine cleavage system P protein (glycine dehydrogenase) subunit 2: gcvPB (P0Y56_08665); dihydrolipoyl dehydrogenase: lpdA (P0Y56_01610), lpdA (P0Y56_03650); glycine cleavage system T protein (aminomethyltransferase): gcvT (P0Y56_08680); glycine cleavage system H protein: gcvH (P0Y56_08675).
* Formate <=> CO2. Formate + NAD+ <=> H+ + CO2 + NADH (R00519, EC 1.17.1.9). Catalysed by formate dehydrogenase major subunit: fdhF (P0Y56_08395); formate dehydrogenase iron-sulfur subunit: P0Y56_08385; formate dehydrogenase subunit delta: P0Y56_08400; formate dehydrogenase subunit gamma: P0Y56_08380.
* Glycolate => Glyoxylate. Glycolate + Acceptor <=> Glyoxylate + Reduced acceptor (R00476, EC 1.1.99.14). Catalysed by glycolate dehydrogenase FAD-linked subunit: P0Y56_14880; glycolate dehydrogenase FAD-binding subunit: P0Y56_14885; glycolate dehydrogenase iron-sulfur subunit: glcF.
* Glycolate <=> Glyoxylate. Glycolate + NAD+ <=> Glyoxylate + NADH + H+ (R00717, EC 1.1.1.26). Catalysed by glyoxylate reductase: P0Y56_01115.
* L-Glutamate => L-Glutamine. ATP + L-Glutamate + Ammonia <=> ADP + Orthophosphate + L-Glutamine (R00253, EC 6.3.1.2). Catalysed by glutamine synthetase: glnA (P0Y56_07120).
* D-Glycerate <=> 2-Hydroxy-3-oxopropanoate. D-Glycerate + NAD+ <=> 2-Hydroxy-3-oxopropanoate + NADH + H+ (R01745, EC 1.1.1.60). Catalysed by 2-hydroxy-3-oxopropionate reductase: P0Y56_15940.
* D-Glycerate <=> 2-Hydroxy-3-oxopropanoate. D-Glycerate + NADP+ <=> 2-Hydroxy-3-oxopropanoate + NADPH + H+ (R01747, EC 1.1.1.60). Catalysed by 2-hydroxy-3-oxopropionate reductase: P0Y56_15940.
* Acetate => Acetyl-CoA. ATP + Acetate + CoA <=> AMP + Diphosphate + Acetyl-CoA (R00235, EC 6.2.1.1). Catalysed by acetyl-CoA synthetase: acs (P0Y56_05450).
* 4-Hydroxy-2-oxoglutarate <=> Pyruvate + Glyoxylate (R00470, EC 4.1.3.42). Catalysed by 2-dehydro-3-deoxyphosphogluconate aldolase / (4S)-4-hydroxy-2-oxoglutarate aldolase: eda (P0Y56_13580).
* N-Formylderivatives => Formate. N-Formyl-L-glutamate + H2O <=> Formate + L-Glutamate (R00525, EC 3.5.1.68). Catalysed by N-formylglutamate deformylase: hutG (P0Y56_15295).
* N-Formylderivatives => Formate. L-Formylkynurenine + H2O <=> Formate + L-Kynurenine (R01959, EC 3.5.1.9). Catalysed by arylformamidase: kynB (P0Y56_06250).

[Compounds on the reference map, across all species]
Oxygen; CO2; Ammonia; Pyruvate; Acetyl-CoA; L-Glutamate; 2-Oxoglutarate; Hydrogen peroxide; Acetate; Oxaloacetate; Glycine; Succinate; Glyoxylate; Formate; L-Glutamine; L-Serine; Succinyl-CoA; Propanoyl-CoA; Glycerone phosphate; Butanoyl-CoA; (S)-Malate; Citrate; Glycolate; Hydroxypyruvate; 3-Phospho-D-glycerate; Oxalate; D-Glycerate; Glycolaldehyde; Isocitrate; Oxalyl-CoA; Acetoacetyl-CoA; cis-Aconitate; meso-Tartaric acid; 2-Phospho-D-glycerate; (S)-Methylmalonyl-CoA; Formyl-CoA; Crotonoyl-CoA; Pentanoyl-CoA; (R,R)-Tartaric acid; Dihydroxyfumarate; 2-Phosphoglycolate; 4-Hydroxy-2-oxoglutarate; 2-Hydroxy-3-oxopropanoate; D-Ribulose 1,5-bisphosphate; (R)-Methylmalonyl-CoA; Ethylene glycol; Mesaconate; 3-Ethylmalate; 3-Oxalomalate; 3-Propylmalate; Formyl phosphate; 2-Hydroxy-3-oxoadipate; 2-Hydroxy-3-oxosuccinate; trans-2,3-Epoxysuccinate; (R)-3-Hydroxybutanoyl-CoA; L-threo-3-Methylaspartate; L-Malyl-CoA; L-erythro-3-Methylmalyl-CoA; 2-Methylfumaryl-CoA; N-Formylderivatives; (2S)-Ethylmalonyl-CoA; (2S)-Methylsuccinyl-CoA; (2R)-Ethylmalonyl-CoA; D-Ribulose 1-phosphate

[Modules complete in this genome]
* Propanoyl-CoA metabolism, propanoyl-CoA => succinyl-CoA (M00741)
* Glycine cleavage system (M00621)

[Related pathways]
* Glycolysis / Gluconeogenesis; Citrate cycle (TCA cycle); Pentose phosphate pathway; Ascorbate and aldarate metabolism; Fatty acid degradation; Purine metabolism; Alanine, aspartate and glutamate metabolism; Glycine, serine and threonine metabolism; Pyruvate metabolism; Carbon fixation by Calvin cycle; Vitamin B6 metabolism; Nitrogen metabolism
